Pathway: Teichoic acid biosynthesis - Shinella zoogloeoides
KEGG pathway szo00552
Organism: Shinella zoogloeoides (Prokaryotes > Bacteria > Alphaproteobacteria > Shinella)
Genes are placed on KEGG's reference pathway by orthology. The organism may not use every step.
Class: Metabolism > Glycan biosynthesis and metabolism

## Reactions
di-trans,poly-cis-Undecaprenyl diphosphate => di-trans,poly-cis-Undecaprenyl phosphate. di-trans,poly-cis-Undecaprenyl diphosphate + H2O <=> di-trans,poly-cis-Undecaprenyl phosphate + Orthophosphate (R05627, EC 3.6.1.27). Catalysed by undecaprenyl-diphosphatase: K8M09_19490.
